L-phenylalanine biosynthesis in Helicobacter anseris

Class: Amino-acid biosynthesis. Proteins placed by automatic annotation (unreviewed entries).

Sub-pathway: phenylpyruvate from prephenate
Step 1 of 1: prephenate dehydratase (EC 4.2.1.51); chorismate mutase (EC 5.4.99.5). Genes: CQA57_07735 (A0A3D8J1X3)
  prephenate + H(+) = 3-phenylpyruvate + CO2 + H2O [RHEA:21648]
  chorismate = prephenate [RHEA:13897]
